Myo-inositol biosynthesis in Phainopepla nitens

Class: Polyol metabolism. Proteins placed by automatic annotation (unreviewed entries).

Sub-pathway: myo-inositol from D-glucose 6-phosphate
Step 1 of 2: inositol-3-phosphate synthase (EC 5.5.1.4). Genes: Isyna1a (PHANIT_R14605, A0A7L1U740)
  D-glucose 6-phosphate = 1D-myo-inositol 3-phosphate [RHEA:10716]
Step 2 of 2: inositol-phosphate phosphatase (EC 3.1.3.25). Genes: Impa2 (PHANIT_R03121, A0A7L1UGZ9)
  a myo-inositol phosphate + H2O = myo-inositol + phosphate [RHEA:24056]

Not placed at a step:
Other members. Genes: Impa1 (PHANIT_R13305, A0A7L1TLH6)
